# Cagra.0567s0001 targets

Organism: Capsella grandiflora
Source: PlantRegMap
Method: promoter motif matches that lie in conserved elements or pass the FunTFBS conservation filter

Targets with a functional binding site (FunTFBS) (147):
Cagra.3641s0008, Cagra.0834s0011, Cagra.1777s0037, Cagra.4456s0002, Cagra.1317s0058, Cagra.3356s0087, Cagra.1226s0045, Cagra.5414s0010, Cagra.1365s0057, Cagra.1772s0013, Cagra.0487s0021, Cagra.0268s0020, Cagra.3166s0032, Cagra.1148s0010, Cagra.4195s0005, Cagra.2145s0001, Cagra.9785s0005, Cagra.1365s0107, Cagra.9553s0001, Cagra.2495s0019, Cagra.4326s0006, Cagra.2539s0002, Cagra.0562s0055, Cagra.2306s0007, Cagra.0562s0039,
Cagra.0062s0041, Cagra.11546s0004, Cagra.0605s0060, Cagra.21102s0004, Cagra.1398s0013, Cagra.1637s0002, Cagra.0334s0008, Cagra.3373s0060, Cagra.0495s0046, Cagra.0410s0014, Cagra.4396s0053, Cagra.0380s0042, Cagra.2991s0003, Cagra.3957s0003, Cagra.2350s0040, Cagra.2848s0088, Cagra.0876s0023, Cagra.0568s0004, Cagra.3166s0011, Cagra.1085s0046, Cagra.1642s0043, Cagra.1777s0026, Cagra.1085s0025, Cagra.2145s0002, Cagra.4237s0017,
Cagra.1383s0078, Cagra.1757s0017, Cagra.1013s0005, Cagra.4006s0020, Cagra.1681s0036, Cagra.1725s0009, Cagra.0878s0016, Cagra.6942s0015, Cagra.0007s0059, Cagra.1642s0044, Cagra.3356s0077, Cagra.1365s0001, Cagra.4031s0027, Cagra.5950s0006, Cagra.6133s0030, Cagra.3519s0020, Cagra.1398s0014, Cagra.0205s0005, Cagra.8367s0003, Cagra.2519s0053, Cagra.0562s0043, Cagra.2026s0019, Cagra.8372s0007, Cagra.4237s0016, Cagra.6321s0007,
Cagra.2848s0023, Cagra.0228s0008, Cagra.1036s0072, Cagra.0558s0002, Cagra.1968s0092, Cagra.3356s0011, Cagra.1264s0013, Cagra.1085s0024, Cagra.2625s0004, Cagra.0380s0004, Cagra.0268s0015, Cagra.2235s0032, Cagra.0993s0059, Cagra.2238s0075, Cagra.3641s0009, Cagra.0068s0004, Cagra.0050s0071, Cagra.0202s0007, Cagra.0463s0007, Cagra.0007s0068, Cagra.4329s0005, Cagra.3517s0004, Cagra.11502s0009, Cagra.1504s0005, Cagra.4290s0019,
Cagra.0239s0078, Cagra.1562s0034, Cagra.3598s0017, Cagra.0568s0003, Cagra.1013s0006, Cagra.6170s0013, Cagra.3356s0076, Cagra.0084s0030, Cagra.1226s0017, Cagra.6456s0003, Cagra.4243s0014, Cagra.0096s0072, Cagra.0277s0019, Cagra.1696s0038, Cagra.2233s0002, Cagra.0288s0002, Cagra.0483s0092, Cagra.4326s0007, Cagra.0301s0027, Cagra.4031s0044, Cagra.3501s0031, Cagra.1670s0024, Cagra.1317s0071, Cagra.1742s0004, Cagra.20869s0004,
Cagra.1850s0015, Cagra.1383s0041, Cagra.6160s0008, Cagra.1889s0003, Cagra.1365s0087, Cagra.6942s0028, Cagra.3957s0002, Cagra.0007s0058, Cagra.0664s0048, Cagra.0812s0030, Cagra.0239s0022, Cagra.1629s0033, Cagra.2337s0002, Cagra.3125s0009, Cagra.1968s0116, Cagra.0456s0018, Cagra.0569s0001, Cagra.6777s0027, Cagra.1642s0034, Cagra.0004s0015, Cagra.1508s0103, Cagra.0946s0009

Targets with a motif in a conserved element (651):
Cagra.1508s0078, Cagra.5120s0013, Cagra.0664s0077, Cagra.0448s0012, Cagra.0922s0005, Cagra.14813s0003, Cagra.3356s0001, Cagra.0050s0027, Cagra.1085s0015, Cagra.4396s0072, Cagra.1398s0029, Cagra.3696s0010, Cagra.1398s0043, Cagra.3501s0138, Cagra.0114s0010, Cagra.5131s0005, Cagra.4243s0018, Cagra.2350s0006, Cagra.1968s0057, Cagra.0248s0025, Cagra.1671s0317, Cagra.0605s0106, Cagra.1696s0056, Cagra.1062s0023, Cagra.1085s0011,
Cagra.1372s0033, Cagra.3517s0035, Cagra.2236s0006, Cagra.0926s0024, Cagra.0570s0016, Cagra.3060s0001, Cagra.1131s0006, Cagra.15822s0009, Cagra.2776s0004, Cagra.6942s0012, Cagra.0133s0050, Cagra.3568s0002, Cagra.0664s0019, Cagra.2692s0039, Cagra.1671s0205, Cagra.1626s0008, Cagra.0666s0012, Cagra.0876s0015, Cagra.2175s0043, Cagra.1725s0054, Cagra.0228s0027, Cagra.9801s0010, Cagra.1383s0060, Cagra.3807s0015, Cagra.19576s0002,
Cagra.3782s0005, Cagra.1517s0040, Cagra.0567s0011, Cagra.0537s0006, Cagra.2350s0032, Cagra.1504s0070, Cagra.0134s0001, Cagra.0891s0007, Cagra.0090s0023, Cagra.4153s0012, Cagra.0666s0024, Cagra.0342s0011, Cagra.4237s0018, Cagra.6594s0009, Cagra.1642s0087, Cagra.4395s0196, Cagra.8024s0008, Cagra.1912s0008, Cagra.0612s0069, Cagra.1632s0035, Cagra.0147s0042, Cagra.2460s0048, Cagra.1249s0010, Cagra.0568s0105, Cagra.0086s0011,
Cagra.4247s0002, Cagra.2471s0013, Cagra.2093s0007, Cagra.2515s0053, Cagra.1725s0088, Cagra.1681s0002, Cagra.8367s0006, Cagra.1655s0045, Cagra.0891s0041, Cagra.5961s0001, Cagra.18223s0002, Cagra.1361s0053, Cagra.10291s0002, Cagra.2776s0005, Cagra.2097s0002, Cagra.0334s0020, Cagra.10221s0015, Cagra.0418s0023, Cagra.0380s0033, Cagra.15036s0044, Cagra.2519s0055, Cagra.24395s0002, Cagra.1822s0080, Cagra.1398s0044, Cagra.2637s0004,
Cagra.1043s0012, Cagra.4082s0031, Cagra.0216s0010, Cagra.10427s0019, Cagra.0635s0016, Cagra.4686s0005, Cagra.0664s0083, Cagra.1626s0057, Cagra.3346s0029, Cagra.1361s0024, Cagra.0342s0050, Cagra.1752s0002, Cagra.2625s0005, Cagra.2515s0023, Cagra.1195s0019, Cagra.1216s0013, Cagra.1968s0128, Cagra.0839s0007, Cagra.7865s0011, Cagra.0133s0034, Cagra.1336s0009, Cagra.0263s0019, Cagra.0664s0018, Cagra.1671s0166, Cagra.0925s0064,
Cagra.1269s0002, Cagra.0596s0048, Cagra.6624s0031, Cagra.1131s0005, Cagra.1393s0002, Cagra.1508s0158, Cagra.0062s0006, Cagra.4003s0050, Cagra.0448s0020, Cagra.1838s0025, Cagra.1725s0059, Cagra.1383s0037, Cagra.3542s0009, Cagra.2236s0005, Cagra.4849s0009, Cagra.0448s0013, Cagra.0154s0025, Cagra.0917s0069, Cagra.1264s0006, Cagra.5118s0034, Cagra.13768s0014, Cagra.4714s0005, Cagra.2098s0020, Cagra.0402s0031, Cagra.0897s0015,
Cagra.2848s0041, Cagra.0891s0028, Cagra.1261s0024, Cagra.3359s0004, Cagra.2991s0036, Cagra.0824s0015, Cagra.1960s0008, Cagra.9501s0009, Cagra.4894s0008, Cagra.0569s0015, Cagra.0094s0028, Cagra.1777s0009, Cagra.6624s0011, Cagra.3598s0008, Cagra.7286s0011, Cagra.13768s0016, Cagra.1456s0003, Cagra.0666s0029, Cagra.2350s0086, Cagra.4894s0019, Cagra.1561s0004, Cagra.0569s0014, Cagra.1968s0117, Cagra.0575s0002, Cagra.0202s0008,
Cagra.0083s0005, Cagra.13170s0008, Cagra.0906s0024, Cagra.0316s0081, Cagra.15036s0009, Cagra.3517s0022, Cagra.0534s0048, Cagra.0824s0049, Cagra.1415s0008, Cagra.0878s0004, Cagra.0133s0121, Cagra.0698s0009, Cagra.5575s0005, Cagra.4348s0012, Cagra.1671s0025, Cagra.2515s0039, Cagra.0248s0024, Cagra.4326s0003, Cagra.0891s0027, Cagra.13389s0013, Cagra.5641s0006, Cagra.0133s0047, Cagra.0316s0019, Cagra.2991s0011, Cagra.5133s0003,
Cagra.0239s0009, Cagra.3474s0013, Cagra.0753s0035, Cagra.0086s0062, Cagra.10015s0001, Cagra.5414s0022, Cagra.1961s0082, Cagra.2418s0028, Cagra.0248s0118, Cagra.0876s0007, Cagra.0566s0016, Cagra.3598s0011, Cagra.12686s0005, Cagra.2515s0033, Cagra.1777s0010, Cagra.5414s0027, Cagra.0664s0015, Cagra.2230s0006, Cagra.2374s0065, Cagra.0612s0018, Cagra.0578s0002, Cagra.21079s0002, Cagra.0891s0095, Cagra.4153s0014, Cagra.6943s0010,
Cagra.3957s0012, Cagra.4395s0135, Cagra.3395s0002, Cagra.0891s0043, Cagra.23907s0011, Cagra.2641s0008, Cagra.10221s0024, Cagra.0133s0077, Cagra.2171s0015, Cagra.3132s0012, Cagra.0434s0034, Cagra.0796s0010, Cagra.0612s0017, Cagra.5742s0007, Cagra.2564s0022, Cagra.6414s0002, Cagra.1945s0004, Cagra.3325s0009, Cagra.0007s0036, Cagra.0596s0062, Cagra.0993s0096, Cagra.1549s0003, Cagra.0228s0010, Cagra.2438s0040, Cagra.1226s0062,
Cagra.2519s0027, Cagra.1398s0045, Cagra.6152s0004, Cagra.2692s0024, Cagra.3467s0014, Cagra.0248s0033, Cagra.1085s0057, Cagra.0853s0004, Cagra.1013s0001, Cagra.1372s0032, Cagra.1194s0009, Cagra.0575s0004, Cagra.1655s0061, Cagra.1696s0055, Cagra.1561s0043, Cagra.2117s0067, Cagra.2171s0014, Cagra.0897s0033, Cagra.0799s0007, Cagra.1822s0006, Cagra.1757s0006, Cagra.0906s0015, Cagra.1393s0007, Cagra.3954s0020, Cagra.0562s0052,
Cagra.1642s0085, Cagra.2519s0049, Cagra.0568s0125, Cagra.0612s0070, Cagra.0248s0032, Cagra.2306s0031, Cagra.0993s0095, Cagra.0926s0081, Cagra.8632s0002, Cagra.1201s0002, Cagra.5641s0053, Cagra.0342s0010, Cagra.0664s0021, Cagra.0578s0046, Cagra.0096s0080, Cagra.0417s0007, Cagra.2991s0057, Cagra.1968s0062, Cagra.0925s0007, Cagra.0891s0019, Cagra.2636s0006, Cagra.0007s0022, Cagra.1850s0039, Cagra.20943s0007, Cagra.1822s0004,
Cagra.0894s0012, Cagra.1707s0012, Cagra.23907s0012, Cagra.1365s0113, Cagra.1517s0028, Cagra.0698s0029, Cagra.1796s0002, Cagra.0062s0022, Cagra.1597s0019, Cagra.1561s0044, Cagra.1111s0023, Cagra.0844s0041, Cagra.1561s0006, Cagra.1681s0031, Cagra.0096s0007, Cagra.16630s0004, Cagra.14303s0002, Cagra.9536s0002, Cagra.0007s0063, Cagra.8005s0017, Cagra.0342s0049, Cagra.16435s0016, Cagra.0248s0073, Cagra.6254s0003, Cagra.2346s0005,
Cagra.2248s0017, Cagra.2252s0001, Cagra.7526s0025, Cagra.0799s0006, Cagra.0959s0001, Cagra.0568s0077, Cagra.1671s0318, Cagra.0316s0075, Cagra.0248s0119, Cagra.0891s0042, Cagra.1036s0018, Cagra.13489s0001, Cagra.8004s0003, Cagra.0210s0006, Cagra.0909s0030, Cagra.7623s0001, Cagra.4082s0032, Cagra.2350s0033, Cagra.0568s0082, Cagra.2172s0001, Cagra.1642s0052, Cagra.5118s0033, Cagra.0846s0008, Cagra.3418s0005, Cagra.1671s0353,
Cagra.1508s0108, Cagra.2240s0009, Cagra.2236s0041, Cagra.1157s0007, Cagra.2179s0054, Cagra.0007s0034, Cagra.5954s0021, Cagra.1264s0012, Cagra.2471s0020, Cagra.0925s0018, Cagra.1365s0002, Cagra.0056s0003, Cagra.6054s0003, Cagra.2151s0002, Cagra.0062s0007, Cagra.0568s0177, Cagra.0824s0028, Cagra.0334s0031, Cagra.1504s0030, Cagra.0154s0002, Cagra.16111s0010, Cagra.1268s0004, Cagra.1671s0059, Cagra.0891s0018, Cagra.0716s0071,
Cagra.4031s0049, Cagra.6372s0012, Cagra.0050s0133, Cagra.6181s0002, Cagra.0389s0001, Cagra.0799s0005, Cagra.2007s0048, Cagra.2007s0049, Cagra.6362s0001, Cagra.3166s0065, Cagra.2179s0013, Cagra.0812s0025, Cagra.0268s0022, Cagra.1036s0037, Cagra.0381s0004, Cagra.1725s0089, Cagra.0288s0012, Cagra.1361s0009, Cagra.1725s0130, Cagra.15036s0041, Cagra.0891s0015, Cagra.0664s0084, Cagra.0417s0012, Cagra.3519s0032, Cagra.1226s0004,
Cagra.2306s0021, Cagra.0897s0071, Cagra.1696s0031, Cagra.1383s0036, Cagra.13578s0001, Cagra.16435s0006, Cagra.1884s0012, Cagra.0897s0082, Cagra.12686s0002, Cagra.1981s0034, Cagra.7393s0015, Cagra.10427s0003, Cagra.1365s0028, Cagra.5222s0005, Cagra.1225s0080, Cagra.0316s0069, Cagra.16771s0003, Cagra.0084s0027, Cagra.0906s0013, Cagra.4031s0036, Cagra.1742s0016, Cagra.2438s0030, Cagra.8632s0003, Cagra.1365s0012, Cagra.1655s0065,
Cagra.1195s0020, Cagra.1085s0056, Cagra.4170s0002, Cagra.0301s0086, Cagra.1995s0008, Cagra.2515s0040, Cagra.0846s0009, Cagra.1317s0022, Cagra.0608s0003, Cagra.0917s0017, Cagra.4491s0001, Cagra.1062s0060, Cagra.0483s0032, Cagra.0666s0030, Cagra.9616s0001, Cagra.2350s0090, Cagra.0179s0044, Cagra.1508s0133, Cagra.4306s0020, Cagra.3501s0067, Cagra.0917s0057, Cagra.3356s0002, Cagra.3517s0052, Cagra.1189s0033, Cagra.0897s0063,
Cagra.1912s0004, Cagra.0844s0006, Cagra.0239s0052, Cagra.7717s0002, Cagra.1995s0009, Cagra.7526s0029, Cagra.1255s0004, Cagra.5497s0005, Cagra.0056s0004, Cagra.4845s0007, Cagra.5525s0001, Cagra.0288s0009, Cagra.2516s0012, Cagra.0086s0006, Cagra.0993s0005, Cagra.1725s0133, Cagra.1535s0014, Cagra.3501s0032, Cagra.0664s0071, Cagra.0542s0010, Cagra.1629s0073, Cagra.0062s0010, Cagra.1968s0096, Cagra.0086s0026, Cagra.2315s0005,
Cagra.0551s0064, Cagra.3706s0006, Cagra.3519s0033, Cagra.0259s0005, Cagra.1681s0003, Cagra.1961s0031, Cagra.0666s0013, Cagra.5557s0002, Cagra.0917s0016, Cagra.0917s0070, Cagra.13424s0003, Cagra.2494s0004, Cagra.2941s0001, Cagra.1671s0058, Cagra.2418s0024, Cagra.2236s0017, Cagra.0891s0084, Cagra.0114s0001, Cagra.4686s0018, Cagra.0596s0060, Cagra.2515s0052, Cagra.7286s0010, Cagra.1189s0025, Cagra.4845s0002, Cagra.3960s0007,
Cagra.6133s0010, Cagra.0605s0005, Cagra.2692s0038, Cagra.10427s0038, Cagra.0259s0013, Cagra.6251s0003, Cagra.0891s0089, Cagra.3527s0031, Cagra.4395s0136, Cagra.0686s0064, Cagra.1393s0001, Cagra.3527s0004, Cagra.1508s0090, Cagra.2897s0008, Cagra.15158s0002, Cagra.0084s0001, Cagra.0342s0003, Cagra.0807s0005, Cagra.2026s0008, Cagra.0334s0030, Cagra.12686s0003, Cagra.2438s0031, Cagra.1225s0032, Cagra.0147s0010, Cagra.0796s0011,
Cagra.0404s0013, Cagra.0645s0015, Cagra.10726s0018, Cagra.3527s0035, Cagra.1671s0054, Cagra.1642s0012, Cagra.7234s0003, Cagra.9536s0013, Cagra.0196s0007, Cagra.0228s0011, Cagra.0876s0039, Cagra.4694s0004, Cagra.0897s0040, Cagra.0799s0004, Cagra.7526s0026, Cagra.1671s0316, Cagra.4205s0005, Cagra.4273s0001, Cagra.0993s0008, Cagra.6254s0042, Cagra.13574s0001, Cagra.1953s0001, Cagra.0338s0025, Cagra.5323s0008, Cagra.0050s0039,
Cagra.1301s0004, Cagra.0897s0016, Cagra.0050s0028, Cagra.0268s0017, Cagra.0154s0018, Cagra.1681s0037, Cagra.0050s0110, Cagra.0917s0058, Cagra.0216s0045, Cagra.4835s0002, Cagra.1561s0046, Cagra.4610s0006, Cagra.0084s0041, Cagra.0542s0007, Cagra.8004s0002, Cagra.2471s0038, Cagra.2564s0012, Cagra.0834s0043, Cagra.0698s0022, Cagra.2641s0018, Cagra.3501s0099, Cagra.1561s0003, Cagra.3501s0012, Cagra.1062s0025, Cagra.1361s0054,
Cagra.1945s0003, Cagra.2515s0057, Cagra.1549s0005, Cagra.14149s0003, Cagra.4395s0027, Cagra.0133s0083, Cagra.4205s0006, Cagra.1508s0079, Cagra.1383s0025, Cagra.3418s0008, Cagra.0891s0037, Cagra.10846s0003, Cagra.0265s0003, Cagra.1398s0010, Cagra.5742s0017, Cagra.4093s0013, Cagra.0993s0077, Cagra.13768s0008, Cagra.1725s0004, Cagra.3675s0011, Cagra.0812s0002, Cagra.3706s0004, Cagra.2471s0024, Cagra.10427s0001, Cagra.0578s0085,
Cagra.0666s0019, Cagra.1822s0019, Cagra.6942s0013, Cagra.5249s0027, Cagra.1383s0069, Cagra.0897s0073, Cagra.1136s0010, Cagra.1777s0008, Cagra.3285s0016, Cagra.2346s0018, Cagra.1517s0029, Cagra.0698s0010, Cagra.1671s0354, Cagra.7234s0004, Cagra.7529s0001, Cagra.0410s0010, Cagra.3598s0010, Cagra.0537s0025, Cagra.1504s0068, Cagra.2515s0056, Cagra.0701s0018, Cagra.15822s0010, Cagra.1189s0044, Cagra.0086s0045, Cagra.1671s0351,
Cagra.1884s0011, Cagra.0686s0079, Cagra.0906s0026, Cagra.0664s0036, Cagra.1226s0092, Cagra.1097s0008, Cagra.3356s0025, Cagra.4003s0022, Cagra.9490s0017, Cagra.1372s0012, Cagra.0551s0043, Cagra.0133s0058, Cagra.0537s0024, Cagra.1036s0070, Cagra.2151s0007, Cagra.3517s0008, Cagra.1305s0012, Cagra.0605s0026, Cagra.4205s0014, Cagra.3756s0007, Cagra.1725s0008, Cagra.1637s0004, Cagra.4273s0011, Cagra.1504s0069, Cagra.2776s0006,
Cagra.0342s0005
